# Other glycan degradation - Kiritimatiella glycovorans
KEGG pathway vbl00511
Organism: Kiritimatiella glycovorans (Prokaryotes > Bacteria > Kiritimatiellota > Kiritimatiella)
Projected from a reference pathway through KEGG orthologs, so not all of it need apply to this organism.
Class: Metabolism > Glycan biosynthesis and metabolism

## Genes
lacZ (L21SP4_02132): Beta-galactosidase [K01190; EC 3.2.1.23]
L21SP4_00420: Glycoside hydrolase, family 2 [K01192; EC 3.2.1.25]
L21SP4_01318: hypothetical protein [K15923; EC 3.2.1.51]
